Pathway: Valine, leucine and isoleucine biosynthesis - Staphylococcus equorum
KEGG pathway seqo00290
Organism: Staphylococcus equorum (Prokaryotes > Bacteria > Bacilli > Staphylococcus)
Derived from the reference map by orthology, which does not show that the pathway is active here.
Only part of this genome's gene assignments is listed here.
Class: Metabolism > Amino acid metabolism

[Valine/isoleucine biosynthesis, pyruvate => valine / 2-oxobutanoate => isoleucine (module M00019, complete in this genome)]
1) Pyruvate => (S)-2-Acetolactate. (S)-2-Acetolactate + CO2 <=> 2 Pyruvate (R00226, EC 2.2.1.6). Catalysed by acetolactate synthase I/II/III large subunit: SE1039_17500; acetolactate synthase I/III small subunit: SE1039_17510.
2) (S)-2-Acetolactate <=> 3-Hydroxy-3-methyl-2-oxobutanoic acid (R05071, EC 1.1.1.86). Catalysed by ketol-acid reductoisomerase: SE1039_17520.
3) 3-Hydroxy-3-methyl-2-oxobutanoic acid <=> (R)-2,3-Dihydroxy-3-methylbutanoate. (R)-2,3-Dihydroxy-3-methylbutanoate + NADP+ <=> 3-Hydroxy-3-methyl-2-oxobutanoic acid + NADPH + H+ (R04440, EC 1.1.1.86). Catalysed by ketol-acid reductoisomerase: SE1039_17520.
  Alternative to steps 2-3: (S)-2-Acetolactate => (R)-2,3-Dihydroxy-3-methylbutanoate. (R)-2,3-Dihydroxy-3-methylbutanoate + NADP+ <=> (S)-2-Acetolactate + NADPH + H+ (R04439, EC 1.1.1.86). Catalysed by ketol-acid reductoisomerase: SE1039_17520.
4) (R)-2,3-Dihydroxy-3-methylbutanoate => 3-Methyl-2-oxobutanoic acid. (R)-2,3-Dihydroxy-3-methylbutanoate <=> 3-Methyl-2-oxobutanoic acid + H2O (R04441, EC 4.2.1.9). Catalysed by dihydroxy-acid dehydratase: SE1039_02180, SE1039_17490.
5) 3-Methyl-2-oxobutanoic acid => L-Valine. L-Valine + 2-Oxoglutarate <=> 3-Methyl-2-oxobutanoic acid + L-Glutamate (R01214, EC 2.6.1.42). Catalysed by branched-chain amino acid aminotransferase: SE1039_03530.
6) New starting compound: 2-Oxobutanoate => (S)-2-Aceto-2-hydroxybutanoate. Pyruvate + 2-Oxobutanoate <=> (S)-2-Aceto-2-hydroxybutanoate + CO2 (R08648, EC 2.2.1.6). Catalysed by acetolactate synthase I/II/III large subunit: SE1039_17500; acetolactate synthase I/III small subunit: SE1039_17510.
7) (S)-2-Aceto-2-hydroxybutanoate <=> (R)-3-Hydroxy-3-methyl-2-oxopentanoate (R05069, EC 1.1.1.86). Catalysed by ketol-acid reductoisomerase: SE1039_17520.
8) (R)-3-Hydroxy-3-methyl-2-oxopentanoate <=> (R)-2,3-Dihydroxy-3-methylpentanoate. (R)-2,3-Dihydroxy-3-methylpentanoate + NADP+ <=> (R)-3-Hydroxy-3-methyl-2-oxopentanoate + NADPH + H+ (R05068, EC 1.1.1.86). Catalysed by ketol-acid reductoisomerase: SE1039_17520.
9) (R)-2,3-Dihydroxy-3-methylpentanoate => (S)-3-Methyl-2-oxopentanoic acid. (R)-2,3-Dihydroxy-3-methylpentanoate <=> (S)-3-Methyl-2-oxopentanoic acid + H2O (R05070, EC 4.2.1.9). Catalysed by dihydroxy-acid dehydratase: SE1039_02180, SE1039_17490.
10) (S)-3-Methyl-2-oxopentanoic acid => L-Isoleucine. L-Isoleucine + 2-Oxoglutarate <=> (S)-3-Methyl-2-oxopentanoic acid + L-Glutamate (R02199, EC 2.6.1.42). Catalysed by branched-chain amino acid aminotransferase: SE1039_03530.

[Leucine biosynthesis, 2-oxoisovalerate => 2-oxoisocaproate (module M00432, complete in this genome)]
1) 3-Methyl-2-oxobutanoic acid + Acetyl-CoA => alpha-Isopropylmalate. alpha-Isopropylmalate + CoA <=> Acetyl-CoA + 3-Methyl-2-oxobutanoic acid + H2O (R01213, EC 2.3.3.13). Catalysed by 2-isopropylmalate synthase: SE1039_17530.
2) alpha-Isopropylmalate <=> (2R,3S)-3-Isopropylmalate. alpha-Isopropylmalate <=> 2-Isopropylmaleate + H2O (R03968, EC 4.2.1.33). Catalysed by 3-isopropylmalate/(R)-2-methylmalate dehydratase large subunit: SE1039_17550; 3-isopropylmalate/(R)-2-methylmalate dehydratase small subunit: SE1039_17560. Then: (2R,3S)-3-Isopropylmalate <=> 2-Isopropylmaleate + H2O (R04001, EC 4.2.1.33). Catalysed by 3-isopropylmalate/(R)-2-methylmalate dehydratase large subunit: SE1039_17550; 3-isopropylmalate/(R)-2-methylmalate dehydratase small subunit: SE1039_17560.
3) (2R,3S)-3-Isopropylmalate => 4-Methyl-2-oxopentanoate. (2R,3S)-3-Isopropylmalate + NAD+ <=> (2S)-2-Isopropyl-3-oxosuccinate + NADH + H+ (R04426, EC 1.1.1.85). Catalysed by 3-isopropylmalate dehydrogenase: SE1039_17540. Then: 4-Methyl-2-oxopentanoate + CO2 <=> (2S)-2-Isopropyl-3-oxosuccinate (R01652). Non-enzymatic.

[Isoleucine biosynthesis, pyruvate => 2-oxobutanoate (module M00535, partly present)]
1) Pyruvate => (R)-2-Methylmalate. Reaction R07399.
2) (R)-2-Methylmalate => 2-Methylmaleate. (R)-2-Methylmalate <=> 2-Methylmaleate + H2O (R03896, EC 4.2.1.35). Catalysed by 3-isopropylmalate/(R)-2-methylmalate dehydratase large subunit: SE1039_17550; 3-isopropylmalate/(R)-2-methylmalate dehydratase small subunit: SE1039_17560.
3) 2-Methylmaleate => D-erythro-3-Methylmalate. 2-Methylmaleate + H2O <=> D-erythro-3-Methylmalate (R03898, EC 4.2.1.35). Catalysed by 3-isopropylmalate/(R)-2-methylmalate dehydratase large subunit: SE1039_17550; 3-isopropylmalate/(R)-2-methylmalate dehydratase small subunit: SE1039_17560.
4) D-erythro-3-Methylmalate => 2-Oxobutanoate. 2-Oxobutanoate + CO2 + NADH + H+ <=> D-erythro-3-Methylmalate + NAD+ (R00994, EC 1.1.1.85). Catalysed by 3-isopropylmalate dehydrogenase: SE1039_17540.

[Further reactions]
  L-Threonine => 2-Oxobutanoate. L-Threonine <=> 2-Oxobutanoate + Ammonia (R00996, EC 4.3.1.19). Catalysed by threonine dehydratase: SE1039_17570.
  L-Leucine <=> 4-Methyl-2-oxopentanoate. L-Leucine + 2-Oxoglutarate <=> 4-Methyl-2-oxopentanoate + L-Glutamate (R01090, EC 2.6.1.42). Catalysed by branched-chain amino acid aminotransferase: SE1039_03530.

[Modules complete in this genome]
  Valine/isoleucine biosynthesis, pyruvate => valine / 2-oxobutanoate => isoleucine (M00019)
  Isoleucine biosynthesis, threonine => 2-oxobutanoate => isoleucine (M00570)
  Leucine biosynthesis, 2-oxoisovalerate => 2-oxoisocaproate (M00432)
